EMBL GEMs Desulfatirhabdium butyrativorans DSM 18734: Pyrimidine metabolism
Organism: Desulfatirhabdium butyrativorans DSM 18734
4 reactions and 3 genes.
The model file names no subsystems; reactions are grouped by the subsystem or pathway that their identifiers have in BiGG, VMH, KEGG or MetaCyc, so a group may be only a fragment of its pathway.

- DCMP + H+ + H2O ⇌ DUMP + Ammonium in the cytosol. DCMP deaminase (EC 3.5.4.12), encoded by WP_028325938.1.
- H2O + UTP → H+ + Phosphate + UDP in the cytosol. Nucleoside-triphosphatase (UTP) (EC 3.6.1.5), encoded by WP_084502959.1.
- Cytidine + ITP → CMP + H+ + IDP in the cytosol. ITP:cytidine 5'-phosphotransferase (EC 2.7.1.48), no gene assigned.
- H+ + IDP + Phosphoenolpyruvate → ITP + Pyruvate in the cytosol. Pyruvate kinase(5) (EC 2.7.1.40), encoded by WP_051327973.1.

Genes: WP_028325938.1, WP_084502959.1, WP_051327973.1